N-acetylmuramate degradation in Pedobacter paludis

Class: Amino-sugar metabolism. Proteins placed by automatic annotation (unreviewed entries).

Member: N-acetylmuramic acid 6-phosphate etherase (EC 4.2.1.126). Genes: murQ (DF947_15450, A0A317EYD4)
  N-acetyl-D-muramate 6-phosphate + H2O = N-acetyl-D-glucosamine 6-phosphate + (R)-lactate [RHEA:26410]
